AGORA2 Clostridioides mangenotii LM2: Phenylalanine metabolism
Organism: Clostridioides mangenotii LM2
9 reactions and 9 genes.

- D-Erythrose 4-phosphate + Water + Phosphoenolpyruvate -> 2-Dehydro-3-deoxy-D-arabino-heptonate 7-phosphate + hydrogenphosphate in the cytosol. 3-deoxy-D-arabino-heptulosonate 7-phosphate synthetase (EC 4.1.2.15), encoded by unknown genes and P160_RS15790.
- 2-Dehydro-3-deoxy-D-arabino-heptonate 7-phosphate -> 3-Dehydroquinate + hydrogenphosphate in the cytosol. 3-dehydroquinate synthase (EC 4.2.3.4), encoded by P160_RS0107720.
- 3-Dehydroquinate -> 3-Dehydroshikimate + Water in the cytosol. 3-dehydroquinate dehydratase, irreversible (EC 4.2.1.10), encoded by P160_RS0104750.
- 3-Dehydroshikimate + proton + Nicotinamide adenine dinucleotide phosphate - reduced <-> Nicotinamide adenine dinucleotide phosphate + Shikimate in the cytosol. shikimate dehydrogenase (EC 1.1.1.25), encoded by P160_RS0105370.
- ATP + Shikimate -> ADP + proton + Shikimate 5-phosphate in the cytosol. shikimate kinase (EC 2.7.1.71), encoded by P160_RS0105320.
- Phosphoenolpyruvate + Shikimate 5-phosphate <-> 5-O-(1-Carboxyvinyl)-3-phosphoshikimate + hydrogenphosphate in the cytosol. 3-phosphoshikimate 1-carboxyvinyltransferase (EC 2.5.1.19), encoded by P160_RS0107725.
- 5-O-(1-Carboxyvinyl)-3-phosphoshikimate -> chorismate + hydrogenphosphate in the cytosol. chorismate synthase (EC 4.2.3.5), encoded by P160_RS0107730.
- L-Arogenate + Oxaloacetate <-> L-aspartate + Prephenate in the cytosol. L-arogenate:2-oxoglutarate aminotransferase (EC 2.6.1.57), encoded by P160_RS0104680 or P160_RS0107500.
- 2-Oxoglutarate + L-phenylalanine <-> L-glutamate + keto-phenylpyruvate in the cytosol. Phenylalanine Transaminase (EC 2.6.1.1, 2.6.1.42, 2.6.1.5, 2.6.1.57, 2.6.1.58, 2.6.1.9), encoded by P160_RS0104680 or (P160_RS0107500 and unknown gene).

Genes: P160_RS0107730, P160_RS15790, P160_RS0107720, P160_RS0104750, P160_RS0104680, P160_RS0107500, P160_RS0107725, P160_RS0105370, P160_RS0105320